One subsystem of 2815358.3 (emmamglass/ProbioticsAndWomensHealth), a genome-scale metabolic model of Leclercia pneumoniae: 9 reactions and 11 genes.
The model file names no subsystems; reactions are grouped by the subsystem or pathway that their identifiers have in BiGG, VMH, KEGG or MetaCyc, so a group may be only a fragment of its pathway.
Identifiers like ecan:CWI88_17425 are KEGG genes, often of other species, which seem to stand in for this genome's matching genes.

1. 1-Deoxy-D-Xylulose-5-Phosphate Synthase, EC 2.2.1.7
   Glyceraldehyde3-phosphate + Pyruvate + H+ => 1-deoxy-D-xylulose5-phosphate + CO2  (cytosol)
   Genes: ecan:CWI88_17425

2. Hydroxymethylpyrimidine Kinase (Phosphorylating), EC 2.7.1.49
   Toxopyrimidine + ATP <=> ADP + H+ + 4-Amino-5-phosphomethyl-2-methylpyrimidine  (cytosol)
   Genes: pit:PIN17_A0736 or lax:APT61_07460

3. Hydroxymethylpyrimidine Phosphokinase, EC 2.7.4.7
   4-Amino-5-phosphomethyl-2-methylpyrimidine + ATP <=> 4-Amino-2-methyl-5-diphosphomethylpyrimidine + ADP  (cytosol)
   Genes: pit:PIN17_A0736 or lax:APT61_07460

4. Tmp-Ppase, EC 2.5.1.3
   H+ + 4-Methyl-5--2-phosphoethyl-thiazole + 4-Amino-2-methyl-5-diphosphomethylpyrimidine <=> PPi + Thiamine phosphate  (cytosol)
   Genes: eclz:LI64_01450

5. ATP:thiamin-phosphate phosphotransferase, EC 2.7.4.16
   Thiamine phosphate + ATP => ADP + TPP  (cytosol)
   Genes: eas:Entas_0918

6. Thiamin Diphosphate Phosphohydrolase, EC 3.6.1.15
   H2O + TPP <=> Phosphate + H+ + Thiamine phosphate  (cytosol)
   Genes: psuu:Psuf_007680 or ern:BFV67_02000

7. Rxnqt-4191.D, EC 3.1.3.-, 3.1.3.100, 3.1.3.2
   H2O + Thiamine phosphate => Thiamin + Phosphate + H+  (cytosol)
   Genes: bba:Bd3653 or echg:FY206_06000 or psuu:Psuf_007680 or ern:BFV67_02000

8. ATP:thiamine phosphotransferase, EC 2.7.1.89
   ADP + Thiamine phosphate => ATP + Thiamin  (cytosol)
   Genes: leh:C3F35_02675

9. Hydroxyethylthiazole Kinase, EC 2.7.1.50
   4-Methyl-5--2-hydroxyethyl-thiazole + ATP <=> 4-Methyl-5--2-phosphoethyl-thiazole + ADP + H+  (cytosol)
   Genes: lef:LJPFL01_2772

Genes: ecan:CWI88_17425, eas:Entas_0918, pit:PIN17_A0736, lax:APT61_07460, lef:LJPFL01_2772, bba:Bd3653, echg:FY206_06000, psuu:Psuf_007680, ern:BFV67_02000, eclz:LI64_01450, leh:C3F35_02675

Subsystem: Thiamine metabolism